Fructose and mannose metabolism in Pyrobaculum aerophilum (strain ATCC 51768 / IM2 / DSM 7523 / JCM 9630 / NBRC 100827)
Subsystem of Path2Models BMID000000141600, a genome-scale metabolic model of Pyrobaculum aerophilum (strain ATCC 51768 / IM2 / DSM 7523 / JCM 9630 / NBRC 100827). It holds 12 reactions and 7 genes.
The model assigns no subsystems; reactions are grouped by the KEGG pathway of their KEGG reaction, so a group may be only a fragment of its pathway. Arrows are two-way because the pipeline did not curate directions.

1. D-fructose-1,6-bisphosphate D-glyceraldehyde-3-phosphate-lyase (glycerone-phosphate-forming) (MNXR2184_i), EC 4.1.2.13
   D-fructofuranose 1,6-bisphosphate(4-) ⇌ D-glyceraldehyde 3-phosphate + glycerone phosphate  (intracellular)
   Genes: fbp [PAE0944]

2. D-glyceraldehyde-3-phosphate aldose-ketose-isomerase (MNXR5115_i), EC 5.3.1.1
   glycerone phosphate ⇌ D-glyceraldehyde 3-phosphate  (intracellular)
   Genes: tpiA [PAE1501]

3. D-Fructose 1-phosphate D-glyceraldehyde-3-phosphate-lyase (MNXR2185_i), EC 4.1.2.13
   D-glyceraldehyde + glycerone phosphate ⇌ D-fructofuranose 1-phosphate(2-)  (intracellular)
   Genes: fbp [PAE0944]

4. L-Fuculose-1-phosphate lactaldehyde-lyase (MNXR2194_i), EC 4.1.2.17
   (S)-lactaldehyde + glycerone phosphate ⇌ L-fuculose 1-phosphate(2-)  (intracellular)
   Genes: PAE_RS07110 [PAE2158]

5. D-Fructose-1,6-bisphosphate 1-phosphohydrolase (MNXR39683_i), EC 3.1.3.11
   H2O + D-fructofuranose 1,6-bisphosphate(4-) ⇌ beta-D-fructofuranose 6-phosphate(2-) + phosphate  (intracellular)
   Genes: fbp [PAE0944]

6. D-mannose-6-phosphate aldose-ketose-isomerase (MNXR35641_i), EC 5.3.1.8
   beta-D-fructofuranose 6-phosphate(2-) ⇌ D-mannopyranose 6-phosphate(2-)  (intracellular)
   Genes: PAE_RS05230 [PAE1610]

7. D-mannose 6-phosphate 1,6-phosphomutase (MNXR4351_i), EC 5.4.2.8
   alpha-D-mannose 1-phosphate(2-) ⇌ D-mannopyranose 6-phosphate(2-)  (intracellular)
   Genes: PAE_RS02410 [PAE0764]

8. ATP:D-fructose-6-phosphate 1-phosphotransferase (MNXR39694_i), EC 2.7.1.11
   H(+) + D-fructofuranose 1,6-bisphosphate(4-) + ADP ⇌ ATP + beta-D-fructofuranose 6-phosphate(2-)  (intracellular)
   Genes: fbp [PAE0944]

9. diphosphate:D-fructose-6-phosphate 1-phosphotransferase (MNXR39690_i), EC 2.7.1.90
   H(+) + D-fructofuranose 1,6-bisphosphate(4-) + phosphate ⇌ diphosphate(3-) + beta-D-fructofuranose 6-phosphate(2-)  (intracellular)
   Genes: fbp [PAE0944]

10. GTP:alpha-D-mannose-1-phosphate guanylyltransferase (MNXR3412_i), EC 2.7.7.13
   H(+) + GTP + alpha-D-mannose 1-phosphate(2-) ⇌ diphosphate(3-) + GDP-alpha-D-mannose  (intracellular)
   Genes: PAE_RS12140 [PAE3554]

11. GDP:D-mannose-1-phosphate guanylyltransferase (MNXR55693_i), EC 2.7.7.22
   H(+) + GDP-alpha-D-mannose + phosphate ⇌ H(+) + GDP(2-) + alpha-D-mannose 1-phosphate(2-)  (intracellular)
   Genes: PAE_RS12140 [PAE3554]

12. R03234 (MNXR59462_i), EC 1.1.1.-
   H(+) + NADPH + L-sorbose 1-phosphate ⇌ D-glucitol 6-phosphate + NADP(+)  (intracellular)
   Genes: PAE_RS11205 [PAE3281]

Genes: fbp, tpiA, PAE_RS05230, PAE_RS02410, PAE_RS12140, PAE_RS07110, PAE_RS11205